Organism: Nocardia cyriacigeorgica GUH-2. Proteins placed by automatic annotation (unreviewed entries).

Member: purine-nucleoside phosphorylase (EC 2.4.2.1). Genes: NOCYR_1026 (H6R2I4)
  a purine 2'-deoxy-D-ribonucleoside + phosphate = a purine nucleobase + 2-deoxy-alpha-D-ribose 1-phosphate [RHEA:36431]

Pathway: purine nucleoside salvage (purine metabolism) in Nocardia cyriacigeorgica GUH-2.
